Iron-sulfur cluster biosynthesis in Diutina rugosa

Class: Cofactor biosynthesis. Proteins placed by automatic annotation (unreviewed entries).

Other members. Genes: DIURU_005306 (A0A642UE09)
